Mismatch repair - Iodobacter ciconiae
KEGG pathway iod03430
Organism: Iodobacter ciconiae (Prokaryotes > Bacteria > Betaproteobacteria > Iodobacter)
The steps and any description are KEGG's general ones. This genome's genes are matched to them by orthology.
Class: Genetic Information Processing > Replication and repair

DNA mismatch repair (MMR) is a highly conserved biological pathway that plays a key role in maintaining genomic stability. MMR corrects DNA mismatches generated during DNA replication, thereby preventing mutations from becoming permanent in dividing cells. MMR also suppresses homologous recombination and was recently shown to play a role in DNA damage signaling. Defects in MMR are associated with genome-wide instability, predisposition to certain types of cancer including HNPCC, resistance to certain chemotherapeutic agents, and abnormalities in meiosis and sterility in mammalian systems. The Escherichia coli MMR pathway has been extensively studied and is well characterized. In E. coli, the mismatch-activated MutS-MutL-ATP complex licenses MutH to incise the nearest unmethylated GATC sequence. UvrD and an exonuclease generate a gap. This gap is filled by pol III and DNA ligase. The GATC sites are then methylated by Dam. Several human MMR proteins have been identified based on their homology to E. coli MMR proteins. These include human homologs of MutS and MutL. Although E. coli MutS and MutL proteins are homodimers, human MutS and MutL homologs are heterodimers. The role of hemimethylated dGATC sites as a signal for strand discrimination is not conserved from E. coli to human. Human MMR is presumed to be nick-directed in vivo, and is thought to discriminate daughter and template strands using a strand-specific nick.

## Genes
- mutS (EJO50_07125): DNA mismatch repair protein MutS [K03555]
- mutL (EJO50_01370): DNA mismatch repair endonuclease MutL [K03572]
- EJO50_06085: ATP-dependent helicase [K03657; EC 5.6.2.4]
- EJO50_09630: ATP-dependent helicase [K03657; EC 5.6.2.4]
- EJO50_11085: DNA helicase II [K03657; EC 5.6.2.4]
- EJO50_15590: exodeoxyribonuclease I [K01141; EC 3.1.11.1]
- EJO50_03240: exodeoxyribonuclease VII large subunit [K03601; EC 3.1.11.6]
- EJO50_09470: exodeoxyribonuclease VII small subunit [K03602; EC 3.1.11.6]
- recJ (EJO50_08830): single-stranded-DNA-specific exonuclease RecJ [K07462; EC 3.1.-.-]
- ssb (EJO50_10545): single-stranded DNA-binding protein [K03111]
- EJO50_06580: DNA polymerase III subunit alpha [K02337; EC 2.7.7.7]
- EJO50_12110: DNA polymerase III subunit beta [K02338; EC 2.7.7.7]
- EJO50_04815: DNA polymerase III subunit gamma/tau [K02343; EC 2.7.7.7]
- EJO50_15940: DNA polymerase III subunit delta [K02340; EC 2.7.7.7]
- holB (EJO50_16640): DNA polymerase III subunit delta' [K02341; EC 2.7.7.7]
- EJO50_09755: 3'-5' exonuclease [K02342; EC 2.7.7.7]
- EJO50_14755: DNA polymerase III subunit epsilon [K02342; EC 2.7.7.7]
- EJO50_15775: ethanolamine utilization protein [K02342; EC 2.7.7.7]
- EJO50_16880: 3'-5' exonuclease [K02342; EC 2.7.7.7]
- EJO50_16730: DNA polymerase III subunit chi [K02339; EC 2.7.7.7]
- ligA (EJO50_04395): NAD-dependent DNA ligase LigA [K01972; EC 6.5.1.2]
